CTP biosynthesis via de novo pathway in Streptomyces zinciresistens K42

Class: Pyrimidine metabolism. Proteins placed by automatic annotation (unreviewed entries).

Sub-pathway: UDP from UMP (UMPK route)
Step 1 of 1: UMP kinase (EC 2.7.4.22). Genes: pyrH (SZN_08536, G2G893)
  UMP + ATP = UDP + ADP [RHEA:24400]

Sub-pathway: CTP from UDP
Step 2 of 2: CTP synthase (glutamine hydrolyzing) (EC 6.3.4.2). Genes: pyrG (SZN_16043, G2GCI4)
  UTP + L-glutamine + ATP + H2O = CTP + L-glutamate + ADP + phosphate + 2 H(+) [RHEA:26426]
  UTP + NH4(+) + ATP = CTP + ADP + phosphate + 2 H(+) [RHEA:16597]
  L-glutamine + H2O = L-glutamate + NH4(+) [RHEA:15889]
